L-lysine biosynthesis via DAP pathway in Rhodovulum imhoffii

Class: Amino-acid biosynthesis. Proteins placed by automatic annotation (unreviewed entries).

Sub-pathway: (S)-tetrahydrodipicolinate from L-aspartate
Step 1 of 4: aspartate kinase (EC 2.7.2.4). Genes: C8N32_11166 (A0A2T5BR22)
  L-aspartate + ATP = 4-phospho-L-aspartate + ADP [RHEA:23776]
Step 2 of 4: aspartate-semialdehyde dehydrogenase (EC 1.2.1.11). Genes: asd (C8N32_10743, A0A2T5BSF8)
  L-aspartate 4-semialdehyde + phosphate + NADP(+) = 4-phospho-L-aspartate + NADPH + H(+) [RHEA:24284]
Step 3 of 4: 4-hydroxy-tetrahydrodipicolinate synthase (EC 4.3.3.7). Genes: dapA (C8N32_104132, A0A2T5BUD2)
  L-aspartate 4-semialdehyde + pyruvate = (2S,4S)-4-hydroxy-2,3,4,5-tetrahydrodipicolinate + H2O + H(+) [RHEA:34171]
Step 4 of 4: 4-hydroxy-tetrahydrodipicolinate reductase (EC 1.17.1.8). Genes: dapB (C8N32_103196, A0A2T5BUZ6)
  (S)-2,3,4,5-tetrahydrodipicolinate + NAD(+) + H2O = (2S,4S)-4-hydroxy-2,3,4,5-tetrahydrodipicolinate + NADH + H(+) [RHEA:35323]
  (S)-2,3,4,5-tetrahydrodipicolinate + NADP(+) + H2O = (2S,4S)-4-hydroxy-2,3,4,5-tetrahydrodipicolinate + NADPH + H(+) [RHEA:35331]

Sub-pathway: LL-2,6-diaminopimelate from (S)-tetrahydrodipicolinate (succinylase route)
Step 1 of 3: 2,3,4,5-tetrahydropyridine-2,6-dicarboxylate N-succinyltransferase (EC 2.3.1.117). Genes: dapD (C8N32_10463, A0A2T5BU09)
  (S)-2,3,4,5-tetrahydrodipicolinate + succinyl-CoA + H2O = (S)-2-succinylamino-6-oxoheptanedioate + CoA [RHEA:17325]
Step 3 of 3: succinyl-diaminopimelate desuccinylase (EC 3.5.1.18). Genes: dapE (C8N32_10465, A0A2T5BU02)
  N-succinyl-(2S,6S)-2,6-diaminopimelate + H2O = (2S,6S)-2,6-diaminopimelate + succinate [RHEA:22608]

Sub-pathway: DL-2,6-diaminopimelate from LL-2,6-diaminopimelate
Step 1 of 1: diaminopimelate epimerase (EC 5.1.1.7). Genes: dapF (C8N32_12012, A0A2T5BPD2)
  (2S,6S)-2,6-diaminopimelate = meso-2,6-diaminopimelate [RHEA:15393]

Sub-pathway: L-lysine from DL-2,6-diaminopimelate
Step 1 of 1: diaminopimelate decarboxylase (EC 4.1.1.20). Genes: lysA (C8N32_10365, A0A2T5BUL8)
  meso-2,6-diaminopimelate + H(+) = L-lysine + CO2 [RHEA:15101]
